EMBL GEMs Altererythrobacter xiamenensis CGMCC 1 12494: Pyruvate metabolism
Organism: Altererythrobacter xiamenensis CGMCC 1 12494
8 reactions and 7 genes.
The model file names no subsystems; reactions are grouped by the subsystem or pathway that their identifiers have in BiGG, VMH, KEGG or MetaCyc, so a group may be only a fragment of its pathway.

reaction | equation | compartment | EC | gene rule | PMID
ACS: Acetyl-CoA synthetase | Acetate + ATP + CoA → Acetyl-CoA + AMP + Diphosphate | cytosol | 6.2.1.1 | WP_086438126.1 | -
ACALD: Acetaldehyde dehydrogenase (acetylating) | Acetaldehyde + CoA + NAD+ ⇌ Acetyl-CoA + H+ + NADH | cytosol | 1.2.1.10 | WP_086437703.1 | -
ALR3: Aldose reductase (acetol) | Acetol + H+ + NADPH → (S)-Propane-1,2-diol + NADP+ | cytosol | - | - | -
LALDO: D-Lactaldehyde NAD+ oxidoreductase (glutathione-formylating) | Reduced glutathione + D-Lactaldehyde + NAD+ ⇌ H+ + (R)-S-Lactoylglutathione + NADH | cytosol | - | WP_086437815.1 or WP_086438121.1 | -
LDH_D: D-lactate dehydrogenase | D-Lactate + NAD+ ⇌ H+ + NADH + Pyruvate | cytosol | 1.1.1.28 | WP_086437558.1 | -
OAADC: Oxaloacetate decarboxylase | H+ + Oxaloacetate → CO2 + Pyruvate | cytosol | 4.1.1.3 | WP_086436650.1 | -
ALCD2ir: Alcohol dehydrogenase  reverse rxn  acetaldehyde   ethanol | Acetaldehyde + H+ + NADH → Ethanol + NAD+ | cytosol | 1.1.1.71 | WP_086438013.1 | -
ALCD2x: Alcohol dehydrogenase (ethanol) | Ethanol + NAD+ ⇌ Acetaldehyde + H+ + NADH | cytosol | 1.1.1.71 | WP_086437703.1 or WP_086438013.1 or WP_086438121.1 | -